1-deoxy-D-xylulose 5-phosphate biosynthesis in Humidesulfovibrio mexicanus

Class: Metabolic intermediate biosynthesis. Proteins placed by automatic annotation (unreviewed entries).

Sub-pathway: 1-deoxy-D-xylulose 5-phosphate from D-glyceraldehyde 3-phosphate and pyruvate
Step 1 of 1: 1-deoxy-D-xylulose-5-phosphate synthase (EC 2.2.1.7). Genes: dxs (SAMN04488503_2151, A0A239AQJ5)
  D-glyceraldehyde 3-phosphate + pyruvate + H(+) = 1-deoxy-D-xylulose 5-phosphate + CO2 [RHEA:12605]
